Transport, extracellular in Legionella birminghamensis CDC 1407 AL 14
Subsystem of EMBL GEMs Legionella birminghamensis CDC 1407 AL 14, a genome-scale metabolic model of Legionella birminghamensis CDC 1407 AL 14. It holds 24 reactions and 17 genes.
The model file names no subsystems; reactions are grouped by the subsystem or pathway that their identifiers have in BiGG, VMH, KEGG or MetaCyc, so a group may be only a fragment of its pathway.

1. Acetoacetate transport via proton symport
   Acetoacetate [extracellular space] + H+ [extracellular space] <=> Acetoacetate [cytosol] + H+ [cytosol]

2. Acetaldehyde reversible transport
   Acetaldehyde [extracellular space] <=> Acetaldehyde [cytosol]
   Genes: none (spontaneous)

3. L arganine reversible transport via proton symport
   L-Arginine [extracellular space] + H+ [extracellular space] => L-Arginine [cytosol] + H+ [cytosol]
   Genes: WP_058524266.1 or WP_058524990.1

4. Benzoate transport (diffusion)
   Benzoate [extracellular space] <=> Benzoate [cytosol]
   Genes: none (spontaneous)

5. CO2 transporter via diffusion
   CO2 [extracellular space] <=> CO2 [cytosol]
   Genes: none (spontaneous)

6. D lactate transport via proton symport
   H+ [extracellular space] + D-Lactate [extracellular space] <=> H+ [cytosol] + D-Lactate [cytosol]

7. Ethanolamine transport via diffusion  extracellular
   Ethanolamine [extracellular space] <=> Ethanolamine [cytosol]

8. D-glucose transport in via proton symport
   D-Glucose [extracellular space] + H+ [extracellular space] => D-Glucose [cytosol] + H+ [cytosol]
   Genes: WP_058524463.1

9. Glycolate transport via proton symport, reversible
   Glycolate [extracellular space] + H+ [extracellular space] <=> Glycolate [cytosol] + H+ [cytosol]

10. H2O transport via diffusion
   H2O [extracellular space] <=> H2O [cytosol]
   Genes: WP_058524318.1 (can also be spontaneous)

11. H2St
   Hydrogen sulfide [extracellular space] <=> Hydrogen sulfide [cytosol]
   Genes: none (spontaneous)

12. Indole transport via proton symport, reversible
   H+ [extracellular space] + Indole [extracellular space] <=> H+ [cytosol] + Indole [cytosol]
   Genes: WP_058523709.1

13. Potassium reversible transport  via proton symport
   H+ [extracellular space] + Potassium [extracellular space] => H+ [cytosol] + Potassium [cytosol]
   Genes: WP_058524496.1 or WP_058525145.1

14. L lysine reversible transport via proton symport
   H+ [extracellular space] + L-Lysine [extracellular space] => H+ [cytosol] + L-Lysine [cytosol]
   Genes: WP_058524900.1

15. Sodium proton antiporter  HNA is 11
   Sodium [cytosol] + H+ [extracellular space] => H+ [cytosol] + Sodium [extracellular space]
   Genes: WP_058522910.1 or WP_058524171.1

16. Ammonia reversible transport
   Ammonium [extracellular space] <=> Ammonium [cytosol]
   Genes: WP_058525074.1 (can also be spontaneous)

17. NO transport (diffusion)
   Nitric oxide [extracellular space] <=> Nitric oxide [cytosol]

18. O2 transport  diffusion
   O2 [extracellular space] <=> O2 [cytosol]
   Genes: none (spontaneous)

19. Phosphate reversible transport via symport
   H+ [extracellular space] + Phosphate [extracellular space] <=> H+ [cytosol] + Phosphate [cytosol]
   Genes: WP_058522228.1 or WP_058522604.1

20. L proline reversible transport via proton symport
   H+ [extracellular space] + L-Proline [extracellular space] <=> H+ [cytosol] + L-Proline [cytosol]
   Genes: WP_058523420.1 or WP_058524453.1

21. Putrescine/ornithine antiporter
   Ornithine [cytosol] + Putrescine [extracellular space] <=> Putrescine [cytosol] + Ornithine [extracellular space]
   Genes: WP_058524238.1

22. Pyridoxine transport via diffusion
   Pyridoxine [extracellular space] <=> Pyridoxine [cytosol]

23. Spermidine transport out via proton antiport
   Spermidine [cytosol] + H+ [extracellular space] => H+ [cytosol] + Spermidine [extracellular space]
   Genes: WP_058523129.1

24. L-threonine  via sodium symport
   Sodium [extracellular space] + L-Threonine [extracellular space] => Sodium [cytosol] + L-Threonine [cytosol]

Genes: WP_058524266.1, WP_058524990.1, WP_058524463.1, WP_058524318.1, WP_058523709.1, WP_058524496.1, WP_058525145.1, WP_058524900.1, WP_058522910.1, WP_058524171.1, WP_058525074.1, WP_058522228.1, WP_058522604.1, WP_058523420.1, WP_058524453.1, WP_058524238.1, WP_058523129.1